Tryptophan metabolism in unclassified Bacteroidales (metagenomic species pangenome msp_1108)
Subsystem of Gut microbiome atlas model msp_1108, a genome-scale metabolic model of unclassified Bacteroidales (metagenomic species pangenome msp_1108). It holds 11 reactions.
The model file names no subsystems; reactions are grouped by the subsystem or pathway that their identifiers have in BiGG, VMH, KEGG or MetaCyc, so a group may be only a fragment of its pathway.

- H2O + L-Tryptophan → NH3 + Pyruvate + indol in the cytosol. L-Tryotophan indole-lyase (deaminating) (EC 4.1.99.1), no gene assigned.
- H2O + Formylanthranilate ⇌ Formate + H+ + Anthranilate in the cytosol. N-Formylanthranilate amidohydrolase (EC 3.5.1.9), no gene assigned.
- H2O + N-Formylkynurenine ⇌ Formate + H+ + L-Kynurenine in the cytosol. N-Formyl-L-kynurenine amidohydrolase (EC 3.5.1.9), no gene assigned.
- H2O + 5-Hydroxy-N-formylkynurenine ⇌ Formate + H+ + 5-Hydroxykynurenine in the cytosol. Aryl-formylamine amidohydrolase (EC 3.5.1.9), no gene assigned.
- 2-Oxoglutarate + L-Kynurenine ⇌ L-Glutamate + 4-(2-Aminophenyl)-2,4-dioxobutanoate in the cytosol. L-Kynurenine:2-oxoglutarate aminotransferase (EC 2.6.1.7), no gene assigned.
- 2-Oxoglutarate + 3-Hydroxy-L-kynurenine ⇌ L-Glutamate + 4-(2-Amino-3-hydroxyphenyl)-2,4-dioxobutanoate in the cytosol. 3-Hydroxy-L-kynurenine:2-oxoglutarate aminotransferase (EC 2.6.1.7), no gene assigned.
- H2O + NAD + Indoleacetaldehyde → NADH + 2 H+ + Indoleacetate in the cytosol. Indole-3-acetaldehyde:NAD+ oxidoreductase (EC 1.2.1.3), no gene assigned.
- 2 H2O + 3-Indoleacetonitrile ⇌ NH3 + Indoleacetate in the cytosol. 3-Indoleacetonitrile aminohydrolase (EC 3.5.5.1), no gene assigned.
- H2O + Indole-3-acetamide → NH3 + Indoleacetate in the cytosol. Indole-3-acetamide amidohydrolase (EC 3.5.1.4), no gene assigned.
- 2 H+ + 2-Amino-3-carboxymuconate semialdehyde ⇌ CO2 + 2-Aminomuconate semialdehyde in the cytosol. 2-Amino-3-carboxymuconate semialdehyde carboxy-lyase (EC 4.1.1.45), no gene assigned.
- H2O + NAD + 5-Hydroxyindoleacetaldehyde → NADH + 2 H+ + 5-Hydroxyindoleacetate in the cytosol. 5-Hydroxyindoleacetaldehyde:NAD+ oxidoreductase (EC 1.2.1.3), no gene assigned.